One subsystem of EMBL GEMs Aidingimonas halophila DSM 19219, a genome-scale metabolic model of Aidingimonas halophila DSM 19219: 163 reactions and 89 genes (part 2 of 2).
The model file names no subsystems; reactions are grouped by the subsystem or pathway that their identifiers have in BiGG, VMH, KEGG or MetaCyc, so a group may be only a fragment of its pathway.

88. L-leucine transport via ABC system (periplasm)
   ATP [cytosol] + H2O [cytosol] + L-Leucine [periplasm] → ADP [cytosol] + H+ [cytosol] + L-Leucine [cytosol] + Phosphate [cytosol]
   Genes: WP_092568614.1 and WP_092568615.1 and WP_092568616.1 and WP_092569004.1

89. D-Malate transport via proton symport (2 H) (periplasm)
   2 H+ [periplasm] + D-Malate [periplasm] → 2 H+ [cytosol] + D-Malate [cytosol]
   Genes: WP_092568343.1

90. Malate transport via proton symport (2 H) (periplasm)
   2 H+ [periplasm] + L-Malate [periplasm] → 2 H+ [cytosol] + L-Malate [cytosol]
   Genes: WP_092568343.1

91. Melibiose transport in via antiport (periplasm)
   Melibiose [cytosol] + H+ [periplasm] → H+ [cytosol] + Melibiose [periplasm]
   Genes: WP_092568740.1

92. Methanol reversible transport via diffusion (periplasm)
   Methanol [periplasm] ⇌ Methanol [cytosol]
   Genes: none (spontaneous)

93. L-methionine transport via ABC system (periplasm)
   ATP [cytosol] + H2O [cytosol] + L-Methionine [periplasm] → ADP [cytosol] + H+ [cytosol] + L-Methionine [cytosol] + Phosphate [cytosol]
   Genes: (WP_092569471.1 and WP_092569966.1) or (WP_092569470.1 and WP_092569471.1 and WP_092569966.1) or (WP_092568614.1 and WP_092568615.1 and WP_092568616.1 and WP_092569004.1)

94. Nicotinic acid uptake (periplasm)
   Nicotinate [periplasm] → Nicotinate [cytosol]

95. NMN transport via NMN glycohydrolase (periplasm), EC 3.2.2.14
   H2O [cytosol] + NMN [periplasm] → H+ [cytosol] + Nicotinamide [cytosol] + Alpha-D-Ribose 5-phosphate [cytosol]

96. Nitrate transport in via proton symport (periplasm)
   H+ [periplasm] + Nitrate [periplasm] → H+ [cytosol] + Nitrate [cytosol]
   Genes: WP_092568655.1

97. Oxaloacetate transport via proton symport 2 H  periplasm
   2 H+ [periplasm] + Oxaloacetate [periplasm] → 2 H+ [cytosol] + Oxaloacetate [cytosol]
   Genes: WP_092568343.1

98. Ornithine transport via ABC system (periplasm), EC 3.6.3.21
   ATP [cytosol] + H2O [cytosol] + Ornithine [periplasm] → ADP [cytosol] + H+ [cytosol] + Ornithine [cytosol] + Phosphate [cytosol]
   Genes: WP_092568008.1 and WP_092568009.1 and WP_092568010.1 and WP_092568011.1

99. Orotate transport via proton symport (2 H) (periplasm)
   2 H+ [periplasm] + Orotate [periplasm] → 2 H+ [cytosol] + Orotate [cytosol]
   Genes: WP_092568343.1

100. Oxalate:Formate antiporter (periplasm)
   Formate [cytosol] + Oxalate [periplasm] ⇌ Oxalate [cytosol] + Formate [periplasm]

101. Phosphatidate transport via ABC system (n-C12:0, periplasm)
   ATP [cytosol] + H2O [cytosol] + 1,2-didodecanoyl-sn-glycerol 3-phosphate [cytosol] → ADP [cytosol] + H+ [cytosol] + Phosphate [cytosol] + 1,2-didodecanoyl-sn-glycerol 3-phosphate [periplasm]
   Genes: WP_092568162.1

102. Phosphatidate transport via ABC system (n-C14:0, periplasm)
   ATP [cytosol] + H2O [cytosol] + 1,2-ditetradecanoyl-sn-glycerol 3-phosphate [cytosol] → ADP [cytosol] + H+ [cytosol] + Phosphate [cytosol] + 1,2-ditetradecanoyl-sn-glycerol 3-phosphate [periplasm]
   Genes: WP_092568162.1

103. Phosphatidate transport via ABC system (n-C14:1, periplasm)
   ATP [cytosol] + H2O [cytosol] + 1,2-ditetradec-7-enoyl-sn-glycerol 3-phosphate [cytosol] → ADP [cytosol] + H+ [cytosol] + Phosphate [cytosol] + 1,2-ditetradec-7-enoyl-sn-glycerol 3-phosphate [periplasm]
   Genes: WP_092568162.1

104. Phosphatidate transport via ABC system (n-C16:0, periplasm)
   ATP [cytosol] + H2O [cytosol] + 1,2-dihexadecanoyl-sn-glycerol 3-phosphate [cytosol] → ADP [cytosol] + H+ [cytosol] + Phosphate [cytosol] + 1,2-dihexadecanoyl-sn-glycerol 3-phosphate [periplasm]
   Genes: WP_092568162.1

105. Phosphatidate transport via ABC system (n-C16:1, periplasm)
   ATP [cytosol] + H2O [cytosol] + 1,2-dihexadec-9-enoyl-sn-glycerol 3-phosphate [cytosol] → ADP [cytosol] + H+ [cytosol] + Phosphate [cytosol] + 1,2-dihexadec-9-enoyl-sn-glycerol 3-phosphate [periplasm]
   Genes: WP_092568162.1

106. Phosphatidate transport via ABC system (n-C18:0, periplasm)
   ATP [cytosol] + H2O [cytosol] + 1,2-dioctadecanoyl-sn-glycerol 3-phosphate [cytosol] → ADP [cytosol] + H+ [cytosol] + Phosphate [cytosol] + 1,2-dioctadecanoyl-sn-glycerol 3-phosphate [periplasm]
   Genes: WP_092568162.1

107. Phosphatidate transport via ABC system (n-C18:1, periplasm)
   ATP [cytosol] + H2O [cytosol] + 1,2-dioctadec-11-enoyl-sn-glycerol 3-phosphate [cytosol] → ADP [cytosol] + H+ [cytosol] + Phosphate [cytosol] + 1,2-dioctadec-11-enoyl-sn-glycerol 3-phosphate [periplasm]
   Genes: WP_092568162.1

108. Phenylacetic acid transport via sodium symport MSF
   Sodium [periplasm] + Phenylacetic acid [periplasm] ⇌ Sodium [cytosol] + Phenylacetic acid [cytosol]

109. Phosphatidylethanolamine transport via ABC system (n-C12:0, periplasm)
   ATP [cytosol] + H2O [cytosol] + Phosphatidylethanolamine (didodecanoyl, n-C12:0) [cytosol] → ADP [cytosol] + H+ [cytosol] + Phosphate [cytosol] + Phosphatidylethanolamine (didodecanoyl, n-C12:0) [periplasm]
   Genes: WP_092567567.1 or WP_092568162.1

110. Phosphatidylethanolamine transport via ABC system (n-C14:0, periplasm)
   ATP [cytosol] + H2O [cytosol] + Phosphatidylethanolamine (ditetradecanoyl, n-C14:0) [cytosol] → ADP [cytosol] + H+ [cytosol] + Phosphate [cytosol] + Phosphatidylethanolamine (ditetradecanoyl, n-C14:0) [periplasm]
   Genes: WP_092568162.1

111. Phosphatidylethanolamine transport via ABC system (n-C14:1, periplasm)
   ATP [cytosol] + H2O [cytosol] + Phosphatidylethanolamine (ditetradec-7-enoyl, n-C14:1) [cytosol] → ADP [cytosol] + H+ [cytosol] + Phosphate [cytosol] + Phosphatidylethanolamine (ditetradec-7-enoyl, n-C14:1) [periplasm]
   Genes: WP_092568162.1

112. Phosphatidylethanolamine transport via ABC system (n-C16:0, periplasm)
   ATP [cytosol] + H2O [cytosol] + Phosphatidylethanolamine (dihexadecanoyl, n-C16:0) [cytosol] → ADP [cytosol] + H+ [cytosol] + Phosphate [cytosol] + Phosphatidylethanolamine (dihexadecanoyl, n-C16:0) [periplasm]
   Genes: WP_092567567.1 or WP_092568162.1

113. Phosphatidylethanolamine transport via ABC system (n-C16:1, periplasm)
   ATP [cytosol] + H2O [cytosol] + Phosphatidylethanolamine (dihexadec-9enoyl, n-C16:1) [cytosol] → ADP [cytosol] + H+ [cytosol] + Phosphate [cytosol] + Phosphatidylethanolamine (dihexadec-9enoyl, n-C16:1) [periplasm]
   Genes: WP_092567567.1 or WP_092568162.1

114. Phosphatidylethanolamine transport via ABC system (n-C18:0, periplasm)
   ATP [cytosol] + H2O [cytosol] + Phosphatidylethanolamine (dioctadecanoyl, n-C18:0) [cytosol] → ADP [cytosol] + H+ [cytosol] + Phosphate [cytosol] + Phosphatidylethanolamine (dioctadecanoyl, n-C18:0) [periplasm]
   Genes: WP_092567567.1 or WP_092568162.1

115. Phosphatidylethanolamine transport via ABC system (n-C18:1, periplasm)
   ATP [cytosol] + H2O [cytosol] + Phosphatidylethanolamine (dioctadec-11-enoyl, n-C18:1) [cytosol] → ADP [cytosol] + H+ [cytosol] + Phosphate [cytosol] + Phosphatidylethanolamine (dioctadec-11-enoyl, n-C18:1) [periplasm]
   Genes: WP_092567567.1 or WP_092568162.1

116. Phosphatidylglycerol transport via ABC system (n-C12:0, periplasm)
   ATP [cytosol] + H2O [cytosol] + Phosphatidylglycerol (didodecanoyl, n-C12:0) [cytosol] → ADP [cytosol] + H+ [cytosol] + Phosphate [cytosol] + Phosphatidylglycerol (didodecanoyl, n-C12:0) [periplasm]
   Genes: WP_092568162.1

117. Phosphatidylglycerol transport via ABC system (n-C14:0, periplasm)
   ATP [cytosol] + H2O [cytosol] + Phosphatidylglycerol (ditetradecanoyl, n-C14:0) [cytosol] → ADP [cytosol] + H+ [cytosol] + Phosphate [cytosol] + Phosphatidylglycerol (ditetradecanoyl, n-C14:0) [periplasm]
   Genes: WP_092568162.1

118. Phosphatidylglycerol transport via ABC system (n-C14:1, periplasm)
   ATP [cytosol] + H2O [cytosol] + Phosphatidylglycerol (ditetradec-7-enoyl, n-C14:1) [cytosol] → ADP [cytosol] + H+ [cytosol] + Phosphate [cytosol] + Phosphatidylglycerol (ditetradec-7-enoyl, n-C14:1) [periplasm]
   Genes: WP_092568162.1

119. Phosphatidylglycerol transport via ABC system (n-C16:0, periplasm)
   ATP [cytosol] + H2O [cytosol] + Phosphatidylglycerol (dihexadecanoyl, n-C16:0) [cytosol] → ADP [cytosol] + H+ [cytosol] + Phosphate [cytosol] + Phosphatidylglycerol (dihexadecanoyl, n-C16:0) [periplasm]
   Genes: WP_092568162.1

120. Phosphatidylglycerol transport via ABC system (n-C16:1, periplasm)
   ATP [cytosol] + H2O [cytosol] + Phosphatidylglycerol (dihexadec-9-enoyl, n-C16:1) [cytosol] → ADP [cytosol] + H+ [cytosol] + Phosphate [cytosol] + Phosphatidylglycerol (dihexadec-9-enoyl, n-C16:1) [periplasm]
   Genes: WP_092568162.1

121. Phosphatidylglycerol transport via ABC system (n-C18:0, periplasm)
   ATP [cytosol] + H2O [cytosol] + Phosphatidylglycerol (dioctadecanoyl, n-C18:0) [cytosol] → ADP [cytosol] + H+ [cytosol] + Phosphate [cytosol] + Phosphatidylglycerol (dioctadecanoyl, n-C18:0) [periplasm]
   Genes: WP_092568162.1

122. Phosphatidylglycerol transport via ABC system (n-C18:1, periplasm)
   ATP [cytosol] + H2O [cytosol] + Phosphatidylglycerol (dioctadec-11-enoyl, n-C18:1) [cytosol] → ADP [cytosol] + H+ [cytosol] + Phosphate [cytosol] + Phosphatidylglycerol (dioctadec-11-enoyl, n-C18:1) [periplasm]
   Genes: WP_092568162.1

123. Phosphatidylglycerophosphate transport via ABC system (n-C12:0, periplasm)
   ATP [cytosol] + H2O [cytosol] + Phosphatidylglycerophosphate (didodecanoyl, n-C12:0) [cytosol] → ADP [cytosol] + H+ [cytosol] + Phosphate [cytosol] + Phosphatidylglycerophosphate (didodecanoyl, n-C12:0) [periplasm]
   Genes: WP_092567567.1 or WP_092568162.1

124. Phosphatidylglycerophosphate transport via ABC system (n-C14:0, periplasm)
   ATP [cytosol] + H2O [cytosol] + Phosphatidylglycerophosphate (ditetradecanoyl, n-C14:0) [cytosol] → ADP [cytosol] + H+ [cytosol] + Phosphate [cytosol] + Phosphatidylglycerophosphate (ditetradecanoyl, n-C14:0) [periplasm]
   Genes: WP_092568162.1

125. Phosphatidylglycerophosphate transport via ABC system (n-C14:1, periplasm)
   ATP [cytosol] + H2O [cytosol] + Phosphatidylglycerophosphate (ditetradec-7-enoyl, n-C14:1) [cytosol] → ADP [cytosol] + H+ [cytosol] + Phosphate [cytosol] + Phosphatidylglycerophosphate (ditetradec-7-enoyl, n-C14:1) [periplasm]
   Genes: WP_092568162.1

126. Phosphatidylglycerophosphate transport via ABC system (n-C16:0, periplasm)
   ATP [cytosol] + H2O [cytosol] + Phosphatidylglycerophosphate (dihexadecanoyl, n-C16:0) [cytosol] → ADP [cytosol] + H+ [cytosol] + Phosphate [cytosol] + Phosphatidylglycerophosphate (dihexadecanoyl, n-C16:0) [periplasm]
   Genes: WP_092567567.1 or WP_092568162.1

127. Phosphatidylglycerophosphate transport via ABC system (n-C16:1, periplasm)
   ATP [cytosol] + H2O [cytosol] + Phosphatidylglycerophosphate (dihexadec-9-enoyl, n-C16:1) [cytosol] → ADP [cytosol] + H+ [cytosol] + Phosphate [cytosol] + Phosphatidylglycerophosphate (dihexadec-9-enoyl, n-C16:1) [periplasm]
   Genes: WP_092567567.1 or WP_092568162.1

128. Phosphatidylglycerophosphate transport via ABC system (n-C18:0, periplasm)
   ATP [cytosol] + H2O [cytosol] + Phosphatidylglycerophosphate (dioctadecanoyl, n-C18:0) [cytosol] → ADP [cytosol] + H+ [cytosol] + Phosphate [cytosol] + Phosphatidylglycerophosphate (dioctadecanoyl, n-C18:0) [periplasm]
   Genes: WP_092567567.1 or WP_092568162.1

129. Phosphatidylglycerophosphate transport via ABC system (n-C18:1, periplasm)
   ATP [cytosol] + H2O [cytosol] + Phosphatidylglycerophosphate (dioctadec-11-enoyl, n-C18:1) [cytosol] → ADP [cytosol] + H+ [cytosol] + Phosphate [cytosol] + Phosphatidylglycerophosphate (dioctadec-11-enoyl, n-C18:1) [periplasm]
   Genes: WP_092567567.1 or WP_092568162.1

130. H+/Propionate symporter (periplasm)
   H+ [periplasm] + Propionate (n-C3:0) [periplasm] → H+ [cytosol] + Propionate (n-C3:0) [cytosol]
   Genes: WP_092568280.1

131. Na+/Propionate symporter (periplasm)
   Sodium [periplasm] + Propionate (n-C3:0) [periplasm] → Sodium [cytosol] + Propionate (n-C3:0) [cytosol]
   Genes: WP_092567658.1 or WP_092568280.1

132. 3-phenylpropionate transport via proton symport, reversible (periplasm)
   H+ [periplasm] + Phenylpropanoate [periplasm] ⇌ H+ [cytosol] + Phenylpropanoate [cytosol]
   Genes: WP_092568670.1

133. L-proline transport via ABC system (periplasm)
   ATP [cytosol] + H2O [cytosol] + L-Proline [periplasm] → ADP [cytosol] + H+ [cytosol] + Phosphate [cytosol] + L-Proline [cytosol]
   Genes: (WP_092570523.1 and WP_092570525.1 and WP_092570529.1) or (WP_092570525.1 and WP_092570527.1 and WP_092570529.1) or (WP_092568614.1 and WP_092568615.1 and WP_092568616.1 and WP_092569004.1)

134. L-Prolinylglycine (Pro-Gly) transport via ABC system (periplasm)
   ATP [cytosol] + H2O [cytosol] + L-Prolinylglycine [periplasm] → ADP [cytosol] + H+ [cytosol] + Phosphate [cytosol] + L-Prolinylglycine [cytosol]
   Genes: (WP_092567793.1 and WP_092567794.1 and WP_092567795.1 and WP_092569771.1 and WP_092569773.1) or (WP_092567793.1 and WP_092567794.1 and WP_092569771.1 and WP_092569773.1 and WP_092569775.1) or (WP_092567793.1 and WP_092567795.1 and WP_092569652.1 and WP_092569771.1 and WP_092569773.1)

135. Na+/Proline-L symporter (periplasm)
   Sodium [periplasm] + L-Proline [periplasm] → Sodium [cytosol] + L-Proline [cytosol]
   Genes: WP_092567658.1

136. Putrescine transport via ABC system (periplasm), EC 3.6.3.31
   ATP [cytosol] + H2O [cytosol] + Putrescine [periplasm] → ADP [cytosol] + H+ [cytosol] + Phosphate [cytosol] + Putrescine [cytosol]
   Genes: WP_092567642.1 or (WP_092567454.1 and WP_092567455.1 and WP_092567456.1 and WP_092567641.1) or (WP_092567454.1 and WP_092567455.1 and WP_092567641.1 and WP_092567642.1) or (WP_092571700.1 and WP_092571702.1 and WP_092571796.1 and WP_092571798.1)

137. Putrescine transport in via proton symport
   H+ [periplasm] + Putrescine [periplasm] → H+ [cytosol] + Putrescine [cytosol]
   Genes: WP_092572050.1

138. Pyruvate transport via sodium symport
   Sodium [periplasm] + Pyruvate [periplasm] → Sodium [cytosol] + Pyruvate [cytosol]
   Genes: WP_092568280.1

139. D-ribose transport via ABC system (periplasm), EC 3.6.3.17
   ATP [cytosol] + H2O [cytosol] + D-Ribose [periplasm] → ADP [cytosol] + H+ [cytosol] + Phosphate [cytosol] + D-Ribose [cytosol]
   Genes: WP_092570003.1

140. Salmochelin S4 transport via ABC system periplasm
   ATP [cytosol] + H2O [cytosol] + Salmochelin-S4 [cytosol] → ADP [cytosol] + H+ [cytosol] + Phosphate [cytosol] + Salmochelin-S4 [periplasm]
   Genes: WP_092568162.1

141. Spermidine transport via ABC system (periplasm), EC 3.6.3.31
   ATP [cytosol] + H2O [cytosol] + Spermidine [periplasm] → ADP [cytosol] + H+ [cytosol] + Phosphate [cytosol] + Spermidine [cytosol]
   Genes: (WP_092567454.1 and WP_092567455.1 and WP_092567456.1 and WP_092567641.1) or (WP_092567454.1 and WP_092567455.1 and WP_092567641.1 and WP_092567642.1) or (WP_092571700.1 and WP_092571702.1 and WP_092571796.1 and WP_092571798.1)

142. Succinate transport via proton symport (2 H) (periplasm)
   2 H+ [periplasm] + Succinate [periplasm] → 2 H+ [cytosol] + Succinate [cytosol]
   Genes: WP_092568343.1

143. D-tartrate transport via proton symport (3 H) (periplasm)
   3 H+ [periplasm] + D-tartrate [periplasm] → 3 H+ [cytosol] + D-tartrate [cytosol]

144. Taurine transport via ABC system (periplasm), EC 3.6.3.36
   ATP [cytosol] + H2O [cytosol] + Taurine [periplasm] → ADP [cytosol] + H+ [cytosol] + Phosphate [cytosol] + Taurine [cytosol]

145. Thiamine transport via ABC system (periplasm)
   ATP [cytosol] + H2O [cytosol] + Thiamin [periplasm] → ADP [cytosol] + H+ [cytosol] + Phosphate [cytosol] + Thiamin [cytosol]

146. Thymidine transport in via proton symport (periplasm)
   H+ [periplasm] + Thymidine [periplasm] ⇌ H+ [cytosol] + Thymidine [cytosol]

147. L-threonine efflux transport via proton antiport (periplasm)
   L-Threonine [cytosol] + H+ [periplasm] → H+ [cytosol] + L-Threonine [periplasm]
   Genes: WP_092569235.1

148. L-valine transport via ABC system (periplasm)
   ATP [cytosol] + H2O [cytosol] + L-Valine [periplasm] → ADP [cytosol] + H+ [cytosol] + Phosphate [cytosol] + L-Valine [cytosol]
   Genes: WP_092568614.1 and WP_092568615.1 and WP_092568616.1 and WP_092569004.1

149. D-xylose transport in via proton symport (periplasm)
   H+ [periplasm] + D-Xylose [periplasm] → H+ [cytosol] + D-Xylose [cytosol]

150. L-arabinose transport via ABC system (periplasm), EC 3.6.3.17
   ATP [cytosol] + H2O [cytosol] + L-Arabinose [periplasm] → ADP [cytosol] + L-Arabinose [cytosol] + H+ [cytosol] + Phosphate [cytosol]
   Genes: WP_092570648.1 and WP_092570649.1 and WP_092570651.1

151. L-arabinose transport via proton antiport (periplasm)
   L-Arabinose [cytosol] + H+ [periplasm] → H+ [cytosol] + L-Arabinose [periplasm]
   Genes: WP_092568740.1

152. L-arginine transport via ABC system (periplasm), EC 3.6.3.21
   ATP [cytosol] + H2O [cytosol] + L-Arginine [periplasm] → ADP [cytosol] + L-Arginine [cytosol] + H+ [cytosol] + Phosphate [cytosol]
   Genes: (WP_092568008.1 and WP_092568009.1 and WP_092568010.1 and WP_092568011.1) or (WP_092568614.1 and WP_092568615.1 and WP_092568616.1 and WP_092569004.1)

153. L-arginine transport out via proton antiport (cytoplasm to periplasm)
   L-Arginine [cytosol] + H+ [periplasm] → H+ [cytosol] + L-Arginine [periplasm]
   Genes: WP_092570429.1

154. L-cysteine export via ABC system (cytoplasm to periplasm), EC 3.6.3.21
   ATP [cytosol] + L-Cysteine [cytosol] + H2O [cytosol] → ADP [cytosol] + H+ [cytosol] + Phosphate [cytosol] + L-Cysteine [periplasm]
   Genes: (WP_092569317.1 and WP_092571756.1) or (WP_092571756.1 and WP_092571816.1)

155. L-cysteine uptake via ABC system (periplasm), EC 3.6.3.21
   ATP [cytosol] + H2O [cytosol] + L-Cysteine [periplasm] → ADP [cytosol] + L-Cysteine [cytosol] + H+ [cytosol] + Phosphate [cytosol]
   Genes: WP_092568617.1 and WP_092568618.1 and WP_092568619.1

156. L-cysteine export via facilitated transport
   L-Cysteine [cytosol] → L-Cysteine [periplasm]
   Genes: WP_092567967.1 or WP_092568922.1 or WP_092572063.1

157. D-arabinose transport via ABC system (periplasm)
   ATP [cytosol] + H2O [cytosol] + D Arabinose [periplasm] → ADP [cytosol] + H+ [cytosol] + Phosphate [cytosol] + D Arabinose [cytosol]
   Genes: (WP_092569427.1 and WP_092570648.1 and WP_092570651.1) or (WP_092570648.1 and WP_092570649.1 and WP_092570651.1)

158. D-arabinose transport via proton antiport (periplasm)
   H+ [periplasm] + D Arabinose [cytosol] → H+ [cytosol] + D Arabinose [periplasm]
   Genes: WP_092567951.1 or WP_092568740.1

159. D-arabinose transport via proton symport (periplasm)
   H+ [periplasm] + D Arabinose [periplasm] → H+ [cytosol] + D Arabinose [cytosol]
   Genes: WP_092569169.1

160. Lactose transport via proton aniport (periplasm)
   Lactose [cytosol] + H+ [periplasm] → H+ [cytosol] + Lactose [periplasm]
   Genes: WP_092568740.1

161. Lactose transport via proton symport (periplasm)
   H+ [periplasm] + Lactose [periplasm] ⇌ H+ [cytosol] + Lactose [cytosol]

162. L-lysine transport via ABC system (periplasm), EC 3.6.3.21
   ATP [cytosol] + H2O [cytosol] + L-Lysine [periplasm] → ADP [cytosol] + H+ [cytosol] + L-Lysine [cytosol] + Phosphate [cytosol]
   Genes: WP_092568008.1 and WP_092568009.1 and WP_092568010.1 and WP_092568011.1

163. L-lysine transport out via proton antiport (cytoplasm to periplasm)
   L-Lysine [cytosol] + H+ [periplasm] → H+ [cytosol] + L-Lysine [periplasm]
   Genes: WP_092570429.1 or WP_092571176.1

Subsystem: Transport, Inner Membrane